Organism: Trochodendron aralioides
Source: MapMan bin assignment (PLAZA 5.0)

Genes assigned to this bin (1):
- TAR383G0518

MapMan bin: Chromatin organisation > post-translational histone modification > histone arginine methylation > TDRD3-TOP3B methyl-arginine reader complex > reader component TDRD3
Identifier: 12.3.4.3.1
Parent bin: Chromatin organisation > post-translational histone modification > histone arginine methylation > TDRD3-TOP3B methyl-arginine reader complex
